Organism: Pyruvatibacter mobilis. Proteins placed by automatic annotation (unreviewed entries).

Sub-pathway: FMN from riboflavin (ATP route)
Step 1 of 1: riboflavin kinase (EC 2.7.1.26); FAD synthase (EC 2.7.7.2). Genes: GTQ45_11210 (A0A845QCK8)
  riboflavin + ATP = FMN + ADP + H(+) [RHEA:14357]
  FMN + ATP + H(+) = FAD + diphosphate [RHEA:17237]

Pathway: FMN biosynthesis (cofactor biosynthesis) in Pyruvatibacter mobilis.
